L-histidine degradation into L-glutamate in Pythium oligandrum

Class: Amino-acid degradation. Proteins placed by automatic annotation (unreviewed entries).

Sub-pathway: N-formimidoyl-L-glutamate from L-histidine
Step 1 of 3: histidine ammonia-lyase (EC 4.3.1.3). Genes: Poli38472_003235 (A0A8K1C6F8)
  L-histidine = trans-urocanate + NH4(+) [RHEA:21232]
Step 2 of 3: urocanate hydratase (EC 4.2.1.49). Genes: Poli38472_013135 (A0A8K1FBW8)
  4-imidazolone-5-propanoate = trans-urocanate + H2O [RHEA:13101]
Step 3 of 3: imidazolonepropionase (EC 3.5.2.7). Genes: Poli38472_006470 (A0A8K1FAQ5)
  4-imidazolone-5-propanoate + H2O = N-formimidoyl-L-glutamate [RHEA:23660]
